CDP-diacylglycerol biosynthesis in Vreelandella arcis

Class: Phospholipid metabolism. Proteins placed by automatic annotation (unreviewed entries).

Sub-pathway: CDP-diacylglycerol from sn-glycerol 3-phosphate
Step 3 of 3: phosphatidate cytidylyltransferase (EC 2.7.7.41). Genes: SAMN04487951_105202 (A0A1H0BTJ9)
  a 1,2-diacyl-sn-glycero-3-phosphate + CTP + H(+) = a CDP-1,2-diacyl-sn-glycerol + diphosphate [RHEA:16229]
